Path2Models BMID000000142439: Riboflavin metabolism
Organism: Pseudomonas poae RE*1-1-14
12 reactions and 9 genes.
The model assigns no subsystems; reactions are grouped by the KEGG pathway of their KEGG reaction, so a group may be only a fragment of its pathway. Arrows are two-way because the pipeline did not curate directions.

- H(+) + ATP + flavin mononucleotide <-> diphosphate(3-) + FAD in the intracellular. ATP:FMN adenylyltransferase (EC 2.7.7.2), encoded by ribF. KEGG R00161.
- 3 H2O + GTP <-> 2 H(+) + diphosphate(3-) + formate + 2,5-diamino-4-hydroxy-6-(5-phosphonatoribosylamino)pyrimidine(3-) in the intracellular. GTP 7,8-8,9-dihydrolase (diphosphate-forming) (EC 3.5.4.25), encoded by ribA or ribBA. KEGG R00425.
- H(+) + H2O + 2,5-diamino-4-hydroxy-6-(5-phosphonatoribosylamino)pyrimidine(3-) <-> NH4(+) + 5-amino-6-(5-phospho-D-ribosylamino)uracil in the intracellular. 2,5-Diamino-6-hydroxy-4-(5-phosphoribosylamino)-pyrimidine 2-aminohydrolase (EC 3.5.4.26), encoded by ribD. KEGG R03459.
- H(+) + 5-amino-6-(5-phospho-D-ribosylamino)uracil + NADPH <-> 5-amino-6-(5-phospho-D-ribitylamino)uracil + NADP(+) in the intracellular. 5-amino-6-(5-phosphoribitylamino)uracil:NADP+ 1'-oxidoreductase (EC 1.1.1.193), encoded by ribD. KEGG R03458.
- 2 H(+) + flavin mononucleotide + NADPH <-> FMNH2 + NADP(+) in the intracellular. FMNH2:NADP+ oxidoreductase (EC 1.5.1.-, 1.5.1.29, 1.5.1.38, 1.5.1.39), encoded by ssuE. KEGG R05706.
- 5,6-dimethylbenzimidazole + H2O + D-erythrose 4-phosphate(2-) <-> FMNH2 + dioxygen in the intracellular. R09083 (EC 1.14.99.40), encoded by bluB. KEGG R09083.
- 2 H(+) + NADH(2-) + flavin mononucleotide <-> FMNH2 + NAD(+) in the intracellular. FMNH2:NAD+ oxidoreductase (EC 1.5.1.-, 1.5.1.29, 1.5.1.39, 1.5.1.41, 1.5.1.42), encoded by ssuE. KEGG R05705.
- H(+) + 1-deoxy-L-glycero-tetrulose 4-phosphate + formate <-> D-ribulose 5-phosphate(2-) in the intracellular. D-ribulose 5-phosphate formate-lyase (L-3,4-dihydroxybutan-2-one 4-phosphate-forming) (EC 4.1.99.12), encoded by ribBA. KEGG R07281.
- H(+) + flavin mononucleotide + ADP <-> riboflavin + ATP in the intracellular. ATP:riboflavin 5'-phosphotransferase (EC 2.7.1.26), encoded by ribF. KEGG R00549.
- H(+) + riboflavin + 5-amino-6-(D-ribitylamino)uracil <-> H(+) + 2 6,7-dimethyl-8-(1-D-ribityl)lumazine in the intracellular. 6,7-Dimethyl-8-(1-D-ribityl)lumazine:6,7-dimethyl-8-(1-D-ribityl)lumazine 2,3-butanediyltransferase (EC 2.5.1.9), encoded by H045_RS17730. KEGG R00066.
- H(+) + 6,7-dimethyl-8-(1-D-ribityl)lumazine + 2 H2O + phosphate <-> H(+) + 1-deoxy-L-glycero-tetrulose 4-phosphate + 5-amino-6-(D-ribitylamino)uracil in the intracellular. 5-amino-6-(D-ribitylamino)uracil butanedionetransferase (EC 2.5.1.78, 2.5.1.9), encoded by H045_RS14745 or ribH. KEGG R04457.
- H(+) + CDP + flavin mononucleotide <-> riboflavin + CTP(3-) in the intracellular. CTP:riboflavin 5'-phosphotransferase (EC 2.7.1.161), encoded by ribF. KEGG R08574.

Genes: ribBA, ribF, ribA, ribD, H045_RS14745, ribH, H045_RS17730, ssuE, bluB